Glyoxylate and dicarboxylate metabolism in Halobacillus halophilus DSM 2266 type strain DSM 2266
Subsystem of EMBL GEMs Halobacillus halophilus DSM 2266 type strain DSM 2266, a genome-scale metabolic model of Halobacillus halophilus DSM 2266 type strain DSM 2266. It holds 4 reactions and 5 genes.
The model file names no subsystems; reactions are grouped by the subsystem or pathway that their identifiers have in BiGG, VMH, KEGG or MetaCyc, so a group may be only a fragment of its pathway.

1. Glycolate oxidase (GLYCTO1), EC 1.1.3.15
   Glycolate + O2 => Glyoxylate + Hydrogen peroxide  (cytosol)
   Genes: WP_014644752.1

2. Glyoxylate oxidase (GLXO1)
   Glyoxylate + H2O + NAD+ => 2 H+ + NADH + Oxalate  (cytosol)
   Genes: WP_014641610.1 or WP_014645072.1

3. Serine-glyoxilate aminotransferase (SPT_syn), EC 2.6.1.45
   Glyoxylate + L-Serine <=> Glycine + Hydroxypyruvate  (cytosol)
   Genes: WP_014645354.1

4. Glycine oxidase (GLYO1), EC 1.4.3.19, 1.4.3.3
   Glycine + H2O + O2 => Glyoxylate + Hydrogen peroxide + Ammonium  (cytosol)
   Genes: WP_014643654.1

Genes: WP_014641610.1, WP_014645072.1, WP_014644752.1, WP_014643654.1, WP_014645354.1